Phosphatidylinositol phosphate biosynthesis in Pauljensenia hongkongensis

Class: Phospholipid metabolism. Proteins placed by automatic annotation (unreviewed entries).

Member. Genes: BH719_01280 (A0A1D8B0N9)
  a CDP-1,2-diacyl-sn-glycerol + 1D-myo-inositol 3-phosphate = a 1,2-diacyl-sn-glycero-3-phospho-(1D-myo-inositol-3-phosphate) + CMP + H(+) [RHEA:60504]
  1,2-di-(9Z-octadecenoyl)-sn-glycero-3-cytidine-5'-diphosphate + 1D-myo-inositol 3-phosphate = 1,2-di-(9Z-octadecenoyl)-sn-glycero-3-phospho-(1D-myo-inositol-3-phosphate) + CMP + H(+) [RHEA:61216]
